# Cytoskeleton organisation > nuclear dynamics > nuclear shape determination > lamin-like protein (CRWN)

Organism: Petunia axillaris
Source: MapMan bin assignment (PLAZA 5.0)

Genes assigned to this bin (4):
Peaxi162Scf00004g10118, Peaxi162Scf00096g01717, Peaxi162Scf00479g00119, Peaxi162Scf01056g00241

Identifier: 20.4.3.1
Parent bin: Cytoskeleton organisation > nuclear dynamics > nuclear shape determination
